Thiamine diphosphate biosynthesis in Bartonella australis AUST/NH1

Class: Cofactor biosynthesis. Proteins placed by automatic annotation (unreviewed entries).

Sub-pathway: thiamine phosphate from 4-amino-2-methyl-5-diphosphomethylpyrimidine and 4-methyl-5-(2-phosphoethyl)-thiazole
Step 1 of 1: thiamine phosphate synthase (EC 2.5.1.3). Genes: thiE (BAnh1_04050, M1PCE3)
  4-methyl-5-(2-phosphooxyethyl)-thiazole + 4-amino-2-methyl-5-(diphosphooxymethyl)pyrimidine + H(+) = thiamine phosphate + diphosphate [RHEA:22328]
  2-[(2R,5Z)-2-carboxy-4-methylthiazol-5(2H)-ylidene]ethyl phosphate + 4-amino-2-methyl-5-(diphosphooxymethyl)pyrimidine + 2 H(+) = thiamine phosphate + CO2 + diphosphate [RHEA:47844]
  2-(2-carboxy-4-methylthiazol-5-yl)ethyl phosphate + 4-amino-2-methyl-5-(diphosphooxymethyl)pyrimidine + 2 H(+) = thiamine phosphate + CO2 + diphosphate [RHEA:47848]

Not placed at a step:
Member: phosphomethylpyrimidine synthase (EC 4.1.99.17). Genes: thiC (BAnh1_04090, M1P386)
  5-amino-1-(5-phospho-beta-D-ribosyl)imidazole + S-adenosyl-L-methionine = 4-amino-2-methyl-5-(phosphooxymethyl)pyrimidine + CO + 5'-deoxyadenosine + formate + L-methionine + 3 H(+) [RHEA:24840]
Member: thiazole synthase (EC 2.8.1.10). Genes: thiG (BAnh1_04060, M1NXT3)
  [ThiS sulfur-carrier protein]-C-terminal-Gly-aminoethanethioate + 2-iminoacetate + 1-deoxy-D-xylulose 5-phosphate = [ThiS sulfur-carrier protein]-C-terminal Gly-Gly + 2-[(2R,5Z)-2-carboxy-4-methylthiazol-5(2H)-ylidene]ethyl phosphate + 2 H2O + H(+) [RHEA:26297]
Other members. Genes: thiD2 (BAnh1_12560, M1NV12), thiD1 (BAnh1_04040, M1P382)
